Alternate Carbon Metabolism in Jeotgalibacillus malaysiensis D5
Subsystem of EMBL GEMs Jeotgalibacillus malaysiensis D5, a genome-scale metabolic model of Jeotgalibacillus malaysiensis D5. It holds 71 reactions and 66 genes.
The model file names no subsystems; reactions are grouped by the subsystem or pathway that their identifiers have in BiGG, VMH, KEGG or MetaCyc, so a group may be only a fragment of its pathway.

1. 2-dehydro-D-gluconate reductase (NADH) (2DGLCNRx)
   H+ + Nicotinamide adenine dinucleotide - reduced + 2-Dehydro-D-gluconate => D-Gluconate + Nicotinamide adenine dinucleotide  (cytosol)
   Genes: WP_039810719.1

2. 5-dehydro-D-gluconate reductase (5DGLCNR), EC 1.1.1.69
   5-Dehydro-D-gluconate + H+ + Nicotinamide adenine dinucleotide phosphate - reduced <=> D-Gluconate + Nicotinamide adenine dinucleotide phosphate  (cytosol)
   Genes: WP_039807450.1 or WP_039809329.1

3. Gluconokinase (GNK), EC 2.7.1.12
   ATP + D-Gluconate => 6-Phospho-D-gluconate + ADP + H+  (cytosol)
   Genes: WP_039814018.1

4. 2-dehydro-D-gluconate reductase (NADPH) (2DGLCNRy), EC 1.1.1.215
   H+ + Nicotinamide adenine dinucleotide phosphate - reduced + 2-Dehydro-D-gluconate => D-Gluconate + Nicotinamide adenine dinucleotide phosphate  (cytosol)
   Genes: WP_039810719.1

5. N-acetylmuramate 6-phosphate hydrolase (ACM6PH), EC 4.2.1.126
   N-acetylmuramate 6-phosphate + H2O => N-Acetyl-D-glucosamine 6-phosphate + D-Lactate  (cytosol)
   Genes: WP_039812086.1

6. N-acetylglucosamine-6-phosphate deacetylase (AGDC), EC 3.5.1.25
   N-Acetyl-D-glucosamine 6-phosphate + H2O => Acetate + D-Glucosamine 6-phosphate  (cytosol)
   Genes: WP_039812093.1

7. Glucosamine-6-phosphate deaminase (G6PDA), EC 3.5.99.6
   D-Glucosamine 6-phosphate + H2O => D-Fructose 6-phosphate + Ammonium  (cytosol)
   Genes: WP_039812096.1

8. D-fructose 6-phosphate phosphatase (F6PP)
   D-Fructose 6-phosphate + H2O => D-Fructose + Phosphate  (cytosol)
   Genes: WP_039807922.1 or WP_039811769.1 or WP_039812612.1

9. Hexokinase (D-fructose:ATP) (HEX7), EC 2.7.1.4
   ATP + D-Fructose => ADP + D-Fructose 6-phosphate + H+  (cytosol)
   Genes: WP_039811767.1

10. Mannitol-1-phosphate 5-dehydrogenase (M1PD), EC 1.1.1.17
   D-Mannitol 1-phosphate + Nicotinamide adenine dinucleotide <=> D-Fructose 6-phosphate + H+ + Nicotinamide adenine dinucleotide - reduced  (cytosol)
   Genes: WP_039806919.1

11. Xylose isomerase (XYLI2), EC 5.3.1.5
   D-Glucose <=> D-Fructose  (cytosol)
   Genes: WP_039811103.1

12. N-acetylmannosamine 6-phosphate epimerase (AMANAPEr), EC 5.1.3.9
   N-Acetyl-D-mannosamine 6-phosphate <=> N-Acetyl-D-glucosamine 6-phosphate  (cytosol)

13. Alcohol dehydrogenase (butanol) (ALCD4), EC 1.1.1, 1.1.1.-
   Nicotinamide adenine dinucleotide + Butanol <=> Butanal + H+ + Nicotinamide adenine dinucleotide - reduced  (cytosol)

14. Butyraldehyde:ferredoxin oxidoreductase (BUTAFDOR)
   Butanal + H2O + Ferredoxin (oxidized form 4:2) <=> Butyrate (n-C4:0) + 3 H+ + Ferredoxin (reduced form 4:2)  (cytosol)

15. Pyruvate synthase (POR3b)
   2-Oxobutanoate + Coenzyme A + Ferredoxin (oxidized form 4:2) <=> CO2 + H+ + Propanoyl-CoA + Ferredoxin (reduced form 4:2)  (cytosol)

16. 4-methyl-2-oxopentaoate dehydrogenase (ferredoxin) (VOR1b)
   4-Methyl-2-oxopentanoate + Coenzyme A + Ferredoxin (oxidized form 4:2) <=> CO2 + H+ + Isovaleryl-CoA + Ferredoxin (reduced form 4:2)  (cytosol)

17. 3-methyl-2-oxopentanoate dehydrogenase (ferredoxin) (VOR3b)
   (S)-3-Methyl-2-oxopentanoate + Coenzyme A + Ferredoxin (oxidized form 4:2) <=> CO2 + H+ + 2-Methylbutanoyl-CoA + Ferredoxin (reduced form 4:2)  (cytosol)

18. 3-oxoacid CoA-transferase (Succinyl-CoA: 3-methylbutanoate) (OCOAT2r)
   Succinyl-CoA + 3-Methylbutanoic acid <=> Succinate + Isovaleryl-CoA  (cytosol)

19. Phosphate acetyltransferase (PTA2), EC 2.3.1.8
   Phosphate + Propanoyl-CoA => Coenzyme A + Propanoyl phosphate  (cytosol)
   Genes: WP_039811741.1

20. Propionate kinase (PPAKr), EC 2.7.2.15
   ADP + Propanoyl phosphate <=> ATP + Propionate (n-C3:0)  (cytosol)
   Genes: WP_039810373.1

21. Aldehyde dehydrogenase (propanal, NADP) (ALDD3y)
   H2O + Nicotinamide adenine dinucleotide phosphate + Propanal => 2 H+ + Nicotinamide adenine dinucleotide phosphate - reduced + Propionate (n-C3:0)  (cytosol)
   Genes: WP_039809031.1

22. Allantoate amidohydrolase (ALLTAMH), EC 3.5.3.9
   Allantoate + 2 H+ + 2 H2O => CO2 + 2 Ammonium + (-)-Ureidoglycolate  (cytosol)
   Genes: WP_039813998.1

23. N-acetyl-D-mannosamine kinase (AMANK), EC 2.7.1.60
   N-Acetyl-D-mannosamine + ATP => N-Acetyl-D-mannosamine 6-phosphate + ADP + H+  (cytosol)
   Genes: WP_039811023.1

24. L-fucose isomerase (ARABDI), EC 5.3.1.3
   D Arabinose <=> D-Ribulose  (cytosol)
   Genes: WP_082029030.1

25. Arginine deiminase (ARGDr), EC 3.5.3.6
   L-Arginine + H2O => L-Citrulline + Ammonium  (cytosol)
   Genes: WP_039813195.1

26. 3,5-cyclic-nucleotide phosphodiesterase (CDGUNPD)
   H2O + Cyclic diguanosine monophosphate => H+ + 5-Phosphoguanylyl(3->5)guanosine  (cytosol)
   Genes: WP_039806080.1 or WP_039806655.1 or WP_039807088.1 or WP_039808516.1 or WP_039810743.1 or WP_039811110.1 or WP_039812559.1 or WP_052268626.1 or WP_082029095.1

27. 2-dehydro-3-deoxygluconokinase (DDGLK), EC 2.7.1.45
   2-Dehydro-3-deoxy-D-gluconate + ATP => 2-Dehydro-3-deoxy-D-gluconate 6-phosphate + ADP + H+  (cytosol)
   Genes: WP_039811351.1

28. Deoxyribokinase (DRBK), EC 2.7.1.15
   ATP + Deoxyribose => 2-Deoxy-D-ribose 5-phosphate + ADP + H+  (cytosol)
   Genes: WP_039812665.1

29. Deoxyribose-phosphate aldolase (DRPA), EC 4.1.2.4
   2-Deoxy-D-ribose 5-phosphate => Acetaldehyde + Glyceraldehyde 3-phosphate  (cytosol)
   Genes: WP_039809803.1

30. Aldehyde dehydrogenase (acetaldehyde, NAD) (ALDD2x), EC 1.2.1.5
   Acetaldehyde + H2O + Nicotinamide adenine dinucleotide => Acetate + 2 H+ + Nicotinamide adenine dinucleotide - reduced  (cytosol)
   Genes: WP_039809031.1

31. Aldehyde dehydrogenase (acetaldehyde, NADP) (ALDD2y), EC 1.2.1.5
   Acetaldehyde + H2O + Nicotinamide adenine dinucleotide phosphate => Acetate + 2 H+ + Nicotinamide adenine dinucleotide phosphate - reduced  (cytosol)
   Genes: WP_039809031.1

32. Tagatose-bisphosphate aldolase (TGBPA), EC 4.1.2.40
   D-Tagatose 1,6-biphosphate <=> Dihydroxyacetone phosphate + Glyceraldehyde 3-phosphate  (cytosol)

33. Alkaline phosphatase (ALKP), EC 3.1.3.2
   Dihydroxyacetone phosphate + H2O => Dihydroxyacetone + Phosphate  (cytosol)
   Genes: WP_039811298.1

34. Phosphopentomutase 2 (deoxyribose) (PPM2), EC 5.4.2.7
   2-Deoxy-D-ribose 1-phosphate <=> 2-Deoxy-D-ribose 5-phosphate  (cytosol)
   Genes: WP_039809493.1

35. Beta-fructofuranosidase (FFSD), EC 3.2.1.26
   H2O + Sucrose 6-phosphate => D-Fructose + D-Glucose 6-phosphate  (cytosol)
   Genes: WP_039807080.1 or WP_082028979.1

36. Phosphoglucomutase (PGMT), EC 5.4.2.5
   D-Glucose 1-phosphate <=> D-Glucose 6-phosphate  (cytosol)
   Genes: WP_039806403.1

37. Fructose-1-phosphate kinase (FRUK), EC 2.7.1.56
   ATP + D-Fructose 1-phosphate => ADP + D-Fructose 1,6-bisphosphate + H+  (cytosol)
   Genes: WP_039811723.1

38. A-galactosidase (melibiose) (GALS3), EC 3.2.1.22
   H2O + Melibiose => D-Galactose + D-Glucose  (cytosol)
   Genes: WP_052268584.1

39. Galactokinase (GALKr), EC 2.7.1.6
   ATP + D-Galactose <=> ADP + Alpha-D-Galactose 1-phosphate + H+  (cytosol)
   Genes: WP_039811576.1

40. UDPglucose--hexose-1-phosphate uridylyltransferase (UGLT), EC 2.7.7.12
   Alpha-D-Galactose 1-phosphate + UDPglucose <=> D-Glucose 1-phosphate + UDPgalactose  (cytosol)

41. UDPglucose 4-epimerase (UDPG4E), EC 5.1.3.2
   UDPglucose <=> UDPgalactose  (cytosol)
   Genes: WP_039811141.1 or WP_039811569.1 or WP_039811778.1 or WP_039812342.1 or WP_039812361.1 or WP_082029123.1

42. Hydroxypyruvate reductase (NADH) (HPYRRx), EC 1.1.1.81
   H+ + Hydroxypyruvate + Nicotinamide adenine dinucleotide - reduced => (R)-Glycerate + Nicotinamide adenine dinucleotide  (cytosol)
   Genes: WP_039810719.1

43. Tartronate semialdehyde reductase (TRSARr), EC 1.1.1.60
   2-Hydroxy-3-oxopropanoate + H+ + Nicotinamide adenine dinucleotide - reduced <=> (R)-Glycerate + Nicotinamide adenine dinucleotide  (cytosol)
   Genes: WP_039807491.1

44. Hydroxypyruvate reductase (NADPH) (HPYRRy), EC 1.1.1.81
   H+ + Hydroxypyruvate + Nicotinamide adenine dinucleotide phosphate - reduced => (R)-Glycerate + Nicotinamide adenine dinucleotide phosphate  (cytosol)
   Genes: WP_039810719.1

45. Ketoinositol reductase (INOSR)
   Myo-Inositol + Nicotinamide adenine dinucleotide phosphate <=> H+ + Nicotinamide adenine dinucleotide phosphate - reduced + 2-Inosose  (cytosol)
   Genes: WP_039807410.1 or WP_039811951.1

46. B-galactosidase (LACZ), EC 3.2.1.23
   H2O + Lactose => D-Galactose + D-Glucose  (cytosol)
   Genes: WP_039811572.1

47. Lactaldehyde dehydrogenase (LCADi), EC 1.2.1.22
   H2O + L-Lactaldehyde + Nicotinamide adenine dinucleotide => 2 H+ + L-Lactate + Nicotinamide adenine dinucleotide - reduced  (cytosol)
   Genes: WP_039808494.1 or WP_039809031.1

48. Lacaldehyde reductase (S-propane-1,2-diol forming) (LCARS), EC 1.1.1.77
   H+ + L-Lactaldehyde + Nicotinamide adenine dinucleotide - reduced <=> (S)-Propane-1,2-diol + Nicotinamide adenine dinucleotide  (cytosol)

49. Maltodextrin glucosidase (maltoheptaose) (MLTG5), EC 3.2.1.20
   H2O + Maltoheptaose => D-Glucose + Maltohexaose  (cytosol)
   Genes: WP_039808421.1 or WP_039811269.1

50. Maltodextrin glucosidase (maltohexaose) (MLTG4), EC 3.2.1.20
   H2O + Maltohexaose => D-Glucose + Maltopentaose  (cytosol)
   Genes: WP_039808421.1 or WP_039811269.1

51. Maltodextrin glucosidase (maltopentaose) (MLTG3), EC 3.2.1.74
   H2O + Maltopentaose => D-Glucose + Maltotetraose  (cytosol)
   Genes: WP_039808421.1 or WP_039811269.1

52. Maltodextrin glucosidase (maltotetraose) (MLTG2)
   H2O + Maltotetraose => D-Glucose + Maltotriose  (cytosol)
   Genes: WP_039808421.1 or WP_039811269.1

53. Maltodextrin glucosidase (maltotriose) (MLTG1), EC 3.2.1.20
   H2O + Maltotriose => D-Glucose + Maltose  (cytosol)
   Genes: WP_039808421.1 or WP_039811269.1

54. Methylmalonyl-CoA mutase (MMM)
   Succinyl-CoA => (S)-Methylmalonyl-CoA  (cytosol)
   Genes: WP_039809567.1

55. Methylmalonyl-CoA decarboxylase (MMCD), EC 4.1.1.9
   H+ + (S)-Methylmalonyl-CoA => CO2 + Propanoyl-CoA  (cytosol)

56. Methylmalonyl-CoA epimerase (MME), EC 5.1.99.1
   (R)-Methylmalonyl-CoA <=> (S)-Methylmalonyl-CoA  (cytosol)
   Genes: WP_039809551.1

57. Methylmalonyl-CoA mutase (MMM2), EC 5.4.99.2
   Succinyl-CoA => (R)-Methylmalonyl-CoA  (cytosol)
   Genes: WP_039809567.1 or (WP_039809567.1 and WP_082029049.1)

58. Phosphofructokinase (PFK_2), EC 2.7.1.56
   ATP + D-Tagatose 6-phosphate => ADP + H+ + D-Tagatose 1,6-biphosphate  (cytosol)
   Genes: WP_039810335.1

59. Phosphoglycolate phosphatase (PGLYCP), EC 3.1.3.18
   2-Phosphoglycolate + H2O => Glycolate + Phosphate  (cytosol)
   Genes: WP_039806944.1 or WP_039807159.1 or WP_039810805.1 or WP_039811016.1

60. Phosphomannomutase (PMANM), EC 5.4.2.8
   D-Mannose 1-phosphate <=> D-Mannose 6-phosphate  (cytosol)
   Genes: WP_039808205.1

61. Mannose 6-phosphate phosphatase (MN6PP)
   H2O + D-Mannose 6-phosphate => D-Mannose + Phosphate  (cytosol)
   Genes: WP_039807922.1 or WP_039810721.1 or WP_039811769.1 or WP_039812612.1

62. Hexokinase (D-mannose:ATP) (HEX4), EC 2.7.1.7
   ATP + D-Mannose => ADP + H+ + D-Mannose 6-phosphate  (cytosol)

63. Phosphopentomutase (PPM), EC 5.4.2, 5.4.2.2, 5.4.2.7
   Alpha-D-Ribose 1-phosphate <=> Alpha-D-Ribose 5-phosphate  (cytosol)
   Genes: WP_039809493.1

64. Ribose 5-phosphate phosphatase (R5PP)
   H2O + Alpha-D-Ribose 5-phosphate => Phosphate + D-Ribose  (cytosol)
   Genes: WP_039807922.1 or WP_039811769.1 or WP_039812612.1

65. Ribokinase (RBK), EC 2.7.1.15
   ATP + D-Ribose => ADP + H+ + Alpha-D-Ribose 5-phosphate  (cytosol)
   Genes: WP_039812665.1

66. Sucrose hydrolyzing enzyme (SUCR), EC 3.2.1.48
   H2O + Sucrose => D-Fructose + D-Glucose  (cytosol)
   Genes: WP_039807080.1 or WP_039811269.1 or WP_082028979.1

67. Trehalose-6-phosphate hydrolase (TRE6PH), EC 3.2.1.93
   H2O + Alpha,alpha'-Trehalose 6-phosphate => D-Glucose 6-phosphate + D-Glucose  (cytosol)
   Genes: WP_039811204.1

68. Xylose isomerase (XYLI1), EC 5.3.1.5
   D-Xylose <=> D-Xylulose  (cytosol)
   Genes: WP_039811103.1

69. Xylulokinase (XYLK), EC 2.7.1.17
   ATP + D-Xylulose => ADP + H+ + D-Xylulose 5-phosphate  (cytosol)
   Genes: WP_039811101.1

70. Glycerol-3-phosphatase (G3PT), EC 3.1.3.21
   Glycerol 3-phosphate + H2O => Glycerol + Phosphate  (cytosol)
   Genes: WP_039807922.1 or WP_039811769.1 or WP_039812612.1

71. Glycerol kinase (GLYK), EC 2.7.1.30
   ATP + Glycerol => ADP + Glycerol 3-phosphate + H+  (cytosol)
   Genes: WP_039809047.1

Genes: WP_039810719.1, WP_039807450.1, WP_039809329.1, WP_039812086.1, WP_039812093.1, WP_039809031.1, WP_039811298.1, WP_039813998.1, WP_039811023.1, WP_082029030.1, WP_039813195.1, WP_039806080.1, WP_039806655.1, WP_039807088.1, WP_039808516.1, WP_039810743.1, WP_039811110.1, WP_039812559.1, WP_052268626.1, WP_082029095.1, WP_039811351.1, WP_039812665.1, WP_039809803.1, WP_039807922.1, WP_039811769.1, WP_039812612.1, WP_039807080.1, WP_082028979.1, WP_039811723.1, WP_039812096.1, WP_039811576.1, WP_052268584.1, WP_039809047.1, WP_039814018.1, WP_039811767.1, WP_039807410.1, WP_039811951.1, WP_039811572.1, WP_039808494.1, WP_039806919.1, WP_039808421.1, WP_039811269.1, WP_039809551.1, WP_039809567.1, WP_082029049.1, WP_039810721.1, WP_039810335.1, WP_039806944.1, WP_039807159.1, WP_039810805.1, WP_039811016.1, WP_039806403.1, WP_039808205.1, WP_039810373.1, WP_039809493.1, WP_039811741.1, WP_039811204.1, WP_039807491.1, WP_039811141.1, WP_039811569.1, WP_039811778.1, WP_039812342.1, WP_039812361.1, WP_082029123.1, WP_039811103.1, WP_039811101.1